L-phenylalanine biosynthesis in Thalassospira lohafexi

Class: Amino-acid biosynthesis. Proteins placed by automatic annotation (unreviewed entries).

Sub-pathway: phenylpyruvate from prephenate
Step 1 of 1: prephenate dehydratase (EC 4.2.1.51). Genes: COO92_20500 (A0A2N3L145)
  prephenate + H(+) = 3-phenylpyruvate + CO2 + H2O [RHEA:21648]
